Phosphatidylethanolamine biosynthesis in Acidithiobacillus thiooxidans ATCC 19377

Class: Phospholipid metabolism. Proteins placed by automatic annotation (unreviewed entries).

Sub-pathway: phosphatidylethanolamine from CDP-diacylglycerol
Step 2 of 2: phosphatidylserine decarboxylase (EC 4.1.1.65). Genes: psd (GCD22_02956, A0A5P9XV37)
  a 1,2-diacyl-sn-glycero-3-phospho-L-serine + H(+) = a 1,2-diacyl-sn-glycero-3-phosphoethanolamine + CO2 [RHEA:20828]
